Glycolysis in Pseudoduganella albidiflava DSM 17472

Genome GCF_004322755.1 (Betaproteobacteria); 11 of 18 orthologous groups present.

- Glk, Glucokinase (COG0837; EC 2.7.1.2): EYF70_RS03700 (WP_131144194.1, 621 aa), EYF70_RS08065 (WP_307722131.1, 356 aa), EYF70_RS22830 (WP_131147445.1, 338 aa)
- Pgi, Glucose-6-phosphate isomerase (COG0166; EC 5.3.1.9): EYF70_RS04745 (WP_131144376.1, 549 aa)
- PfkA, 6-phosphofructokinase, ATP- or PPi-dependent (COG0205; EC 2.7.1.11;EC 2.7.1.90): EYF70_RS00945 (WP_131143722.1, 404 aa)
- RbsK, 6-phosphofructokinase, ribokinase family (COG0524; EC 2.7.1.11): EYF70_RS00180 (WP_131143581.1, 314 aa), EYF70_RS02165 (WP_131143928.1, 311 aa), EYF70_RS06565 (WP_131144690.1, 306 aa), EYF70_RS10555 (WP_131145351.1, 303 aa), EYF70_RS15075 (WP_131146145.1, 313 aa), EYF70_RS23445 (WP_131147544.1, 386 aa)
- Fba, Fructose bisphosphate aldolase, class II (COG0191; EC 4.1.2.13): EYF70_RS01085 (WP_131143745.1, 354 aa)
- TpiA, Triosephosphate isomerase (COG0149; EC 5.3.1.1): EYF70_RS06630 (WP_131144703.1, 249 aa)
- GapA, Glyceraldehyde-3-phosphate dehydrogenase (COG0057; EC 1.2.1.12): EYF70_RS22910 (WP_130185952.1, 336 aa)
- Pgk, 3-phosphoglycerate kinase (COG0126; EC 2.7.2.3): EYF70_RS01075 (WP_131143743.1, 404 aa)
- GpmA, Phosphoglycerate mutase, BPG-dependent (COG0588; EC 5.4.2.11): EYF70_RS27370 (WP_131148186.1, 248 aa)
- Eno, Enolase (COG0148; EC 4.2.1.11): EYF70_RS05020 (WP_131144426.1, 427 aa)
- PykF, Pyruvate kinase (COG0469; EC 2.7.1.40): EYF70_RS01080 (WP_131143744.1, 482 aa), EYF70_RS11240 (WP_131145480.1, 471 aa), EYF70_RS11455 (WP_131145519.1, 472 aa)
Not found in this genome: Hxk (COG5026), OxdD (COG2140), Pfk2 (COG4809), Fba1 (COG3588), FbaB (COG1830), GpmI (COG0696), ApgM (COG3635)
